Chromatin organisation > post-translational histone modification > PRC1 bifunctional histone ubiquitination and methylation reader complex > core components
Zea mays, MapMan bin assignment (PLAZA 5.0)

Identifier: 12.3.6.1
Parent bin: Chromatin organisation > post-translational histone modification > PRC1 bifunctional histone ubiquitination and methylation reader complex
Child terms with annotated genes: Chromatin organisation > post-translational histone modification > PRC1 bifunctional histone ubiquitination and methylation reader complex > core components > modification writer component BMI1 (7); Chromatin organisation > post-translational histone modification > PRC1 bifunctional histone ubiquitination and methylation reader complex > core components > modification writer component RING1 (5); Chromatin organisation > post-translational histone modification > PRC1 bifunctional histone ubiquitination and methylation reader complex > core components > LHP1-regulatory component ELP1 (1)

Chromatin organisation > post-translational histone modification > PRC1 bifunctional histone ubiquitination and methylation reader complex > core components > modification writer component BMI1 (7):
- LOC100191640 (uncharacterized LOC100191640)
- LOC100193116 (uncharacterized LOC100193116)
- LOC100284587 (protein binding protein)
- LOC100285109 (uncharacterized LOC100285109)
- LOC100382051 (putative RING zinc finger domain superfamily protein)
- LOC103643715 (E3 ubiquitin protein ligase DRIP2)
- LOC103643989 (E3 ubiquitin protein ligase DRIP2)

Chromatin organisation > post-translational histone modification > PRC1 bifunctional histone ubiquitination and methylation reader complex > core components > modification writer component RING1 (5):
LOC100279610, LOC100281596, LOC100383546, LOC103628223, Zm00001eb043300

Chromatin organisation > post-translational histone modification > PRC1 bifunctional histone ubiquitination and methylation reader complex > core components > LHP1-regulatory component ELP1 (1):
LOC103632410
